MapMan bin: Chromatin organisation > post-translational histone modification > histone deacetylation > HD1 histone deacetylase family > class-I histone deacetylase activities > HDA9-PWR deacetylation complex > component PWR
Species: Lonicera japonica
Database: MapMan bin assignment (PLAZA 5.0)
Identifier: 12.3.2.1.1.1.2
Parent bin: Chromatin organisation > post-translational histone modification > histone deacetylation > HD1 histone deacetylase family > class-I histone deacetylase activities > HDA9-PWR deacetylation complex

Genes assigned to this bin (1):
- Lj1C919T3
